Pathway: beta-Alanine metabolism - Robertmurraya phoenicis
KEGG pathway rpho00410
Organism: Robertmurraya phoenicis (Prokaryotes > Bacteria > Bacilli > Robertmurraya)
Genes are placed on KEGG's reference pathway by orthology. The organism may not use every step.
Only part of this genome's gene assignments is listed here.
Class: Metabolism > Metabolism of other amino acids

[Reactions]
* 5,6-Dihydrouracil <=> Uracil. 5,6-Dihydrouracil + NAD+ <=> Uracil + NADH + H+ (R00977, EC 1.3.1.1). Catalysed by dihydropyrimidine dehydrogenase (NAD+) subunit PreA: preA (AA0X71_12635).
